Phosphatidylethanolamine biosynthesis in Ascidiaceihabitans donghaensis

Class: Phospholipid metabolism. Proteins placed by automatic annotation (unreviewed entries).

Sub-pathway: phosphatidylethanolamine from CDP-diacylglycerol
Step 2 of 2: phosphatidylserine decarboxylase (EC 4.1.1.65). Genes: psd (ASD8599_03166, A0A2R8BH86)
  a 1,2-diacyl-sn-glycero-3-phospho-L-serine + H(+) = a 1,2-diacyl-sn-glycero-3-phosphoethanolamine + CO2 [RHEA:20828]
